xylan biosynthesis

Organism: Musa acuminata
Source: BananaCyc enzyme list, placed on PMN pathways by enzyme name (computationally predicted pathway/genome database)

Identifier: PWY-5800
Pathway class: Secondary Cell Wall
Linked pathways: UDP-α-D-xylose -> UDP-α-D-xylose biosynthesis
Evidence in the reference record: experimental
References: PMID 17944810

Summary (from the reference record of this pathway):
Xylans are a major group of hemicellulose present in the plant cell wall especially in the secondary cell wall and considered to be the second most abundant biopolymer in the plant kingdom. They consist of an β-(1- 4) linked D-xylosyl back bone partially substituted on C2 or C3 position with α- linked L-arabinose or acetyl esters or 4-O-methyl D-glucuronate or D-glucuronate. The ratio and type of substitution vary from plant to plant and even between cell types with in the same plant. While the primary cell walls of dicot plants have α-D-glucuronate (GlcA) and/or 4-O-methyl-α-D-glucuronate (4-O-Me-GlcA) residues as at O-2 of one out of every 6 to 12 xylosyl residue, the xylans in primary walls of grasses have abundant α-L-arabinofuranosyl side chains attached through (1-3) and (1-2) linkages and have only a small amount of glucuronosyl side chains[PMID 11469588].

Reactions in order:
1. UDP-α-D-xylose + a (1→4)-β-D-xylan => UDP + a (1→4)-β-D-xylan (EC 2.4.2.24; RXN-9104)
   enzyme: alpha-xylosyltransferase, encoded by MA10_G05370, MA05_G14630, MA10_G26210, MA11_G00410, MA05_G30740, MA01_G09240, MA11_G21240, MA11_G21750, MA11_G22970, MA01_G18500, MA03_G12800, MA03_G14070, MA03_G20560, MA03_G25420, MA02_G07580, MA07_G26630, MA04_G04560, MA08_G01790, MA02_G17080, MA08_G09490, MA04_G19460, MA08_G19860, MA08_G21850, MA04_G26890, MA04_G27490, MA04_G28660, MA09_G04290, MA09_G10990
2. UDP-α-D-glucuronate + a (1→4)-β-D-xylan => a glucuronoxylan + UDP (EC 2.4.1; RXN-9094)
   no enzyme is linked to this step in the database
3. UDP-β-L-arabinopyranose + a (1→4)-β-D-xylan => an arabinoxylan + UDP (EC 2.4.2; RXN-9093)
   no enzyme is linked to this step in the database
   follows step 1

Genes (28): MA10_G05370, MA05_G14630, MA10_G26210, MA11_G00410, MA05_G30740, MA01_G09240, MA11_G21240, MA11_G21750, MA11_G22970, MA01_G18500, MA03_G12800, MA03_G14070, MA03_G20560, MA03_G25420, MA02_G07580, MA07_G26630, MA04_G04560, MA08_G01790, MA02_G17080, MA08_G09490, MA04_G19460, MA08_G19860, MA08_G21850, MA04_G26890, MA04_G27490, MA04_G28660, MA09_G04290, MA09_G10990
